Bacterial secretion system - Botrimarina mediterranea
KEGG pathway bmei03070
Organism: Botrimarina mediterranea (Prokaryotes > Bacteria > Planctomycetota > Botrimarina)
The steps and any description are KEGG's general ones. This genome's genes are matched to them by orthology.
Class: Environmental Information Processing > Membrane transport

[Genes]
* Spa11_09510: Outer membrane efflux protein [K12340]
* Spa11_11850: Outer membrane efflux protein [K12340]
* Spa11_33090: outer membrane channel protein [K12340]
* epsF_3 (Spa11_18190): Type II secretion system protein F [K02455]
* epsF_5 (Spa11_25320): Type II secretion system protein F [K02455]
* Spa11_25330: type IV pilin biogenesis protein [K02455]
* epsG_2 (Spa11_18200): Type II secretion system protein G precursor [K02456]
* Spa11_18210: hypothetical protein [K02457]
* Spa11_18220: hypothetical protein [K02458]
* xpsE_3 (Spa11_18180): Type II secretion system protein E [K02454; EC 7.4.2.8]
* gspE_2 (Spa11_25340): Putative type II secretion system protein E [K02454; EC 7.4.2.8]
* Spa11_12770: preprotein translocase subunit SecG [K03075]
* secY (Spa11_44490): Protein translocase subunit SecY [K03076]
* Spa11_36850: preprotein translocase subunit YajC [K03210]
* Spa11_28110: preprotein translocase subunit SecA [K03070; EC 7.4.2.8]
* Spa11_40240: preprotein translocase subunit SecA [K03070; EC 7.4.2.8]
* ftsY (Spa11_18060): Signal recognition particle receptor FtsY [K03110]
* ffh (Spa11_09230): Signal recognition particle protein [K03106; EC 3.6.5.4]
* Spa11_35880: twin arginine translocase protein A [K03116]
* tatC2 (Spa11_31440): Sec-independent protein translocase protein TatCy [K03118]
* Spa11_22210: Phage-related baseplate assembly protein [K11904]
* Spa11_22080: hypothetical protein [K11903]
* Spa11_22130: hypothetical protein [K11892]
